# Arginine and proline metabolism - Xenorhabdus doucetiae
KEGG pathway xdo00330
Organism: Xenorhabdus doucetiae (Prokaryotes > Bacteria > Enterobacteria > Xenorhabdus)
Projected from a reference pathway through KEGG orthologs, so not all of it need apply to this organism.
Class: Metabolism > Amino acid metabolism

## Arginine succinyltransferase pathway, arginine => glutamate (module M00879, complete in this genome)
1) L-Arginine => N2-Succinyl-L-arginine. Succinyl-CoA + L-Arginine <=> CoA + N2-Succinyl-L-arginine (R00832, EC 2.3.1.109). Catalysed by arginine N-succinyltransferase: astA (XDD1_2671).
2) N2-Succinyl-L-arginine => N2-Succinyl-L-ornithine. N2-Succinyl-L-arginine + 2 H2O <=> N2-Succinyl-L-ornithine + CO2 + 2 Ammonia (R04189, EC 3.5.3.23). Catalysed by succinylarginine dihydrolase: astB (XDD1_2673).
3) N2-Succinyl-L-ornithine => N-Succinyl-L-glutamate 5-semialdehyde. N2-Succinyl-L-ornithine + 2-Oxoglutarate <=> N-Succinyl-L-glutamate 5-semialdehyde + L-Glutamate (R04217, EC 2.6.1.81). Catalysed by succinylornithine aminotransferase: astC (XDD1_2670).
4) N-Succinyl-L-glutamate 5-semialdehyde => N-Succinyl-L-glutamate. N-Succinyl-L-glutamate 5-semialdehyde + NAD+ + H2O <=> N-Succinyl-L-glutamate + NADH + H+ (R05049, EC 1.2.1.71). Catalysed by succinylglutamic semialdehyde dehydrogenase: astD (XDD1_2672).
5) N-Succinyl-L-glutamate => L-Glutamate. N-Succinyl-L-glutamate + H2O <=> L-Glutamate + Succinate (R00411, EC 3.5.1.96). Catalysed by succinylglutamate desuccinylase: astE (XDD1_2674).

## Polyamine biosynthesis, arginine => agmatine => putrescine => spermidine (module M00133, complete in this genome)
1) L-Arginine => Agmatine. L-Arginine <=> Agmatine + CO2 (R00566, EC 4.1.1.19). Catalysed by arginine decarboxylase: adiA (XDD1_2275); arginine decarboxylase: speA (XDD1_3139).
2) Agmatine => Putrescine. Agmatine + H2O <=> Putrescine + Urea (R01157, EC 3.5.3.11). Catalysed by agmatinase: speB (XDD1_3140).
3) New starting compound: S-Adenosyl-L-methionine => S-Adenosylmethioninamine. S-Adenosyl-L-methionine + H+ <=> S-Adenosylmethioninamine + CO2 (R00178, EC 4.1.1.50). Catalysed by S-adenosylmethionine decarboxylase: speH (XDD1_1287), speD (XDD1_3071).
4) S-Adenosylmethioninamine + Putrescine => Spermidine. S-Adenosylmethioninamine + Putrescine <=> 5'-Methylthioadenosine + Spermidine (R01920, EC 2.5.1.16). Catalysed by spermidine synthase: XDD1_3072.

## Proline biosynthesis, glutamate => proline (module M00015, complete in this genome)
1) L-Glutamate => L-Glutamyl 5-phosphate. ATP + L-Glutamate <=> ADP + L-Glutamyl 5-phosphate (R00239, EC 2.7.2.11). Catalysed by glutamate 5-kinase: proB (XDD1_1192).
2) L-Glutamyl 5-phosphate => L-Glutamate 5-semialdehyde. L-Glutamate 5-semialdehyde + Orthophosphate + NADP+ <=> L-Glutamyl 5-phosphate + NADPH + H+ (R03313, EC 1.2.1.41). Catalysed by glutamate-5-semialdehyde dehydrogenase: proA (XDD1_1193).
3) L-Glutamate 5-semialdehyde <=> (S)-1-Pyrroline-5-carboxylate. L-Glutamate 5-semialdehyde <=> (S)-1-Pyrroline-5-carboxylate + H2O (R03314). Non-enzymatic.
4) (S)-1-Pyrroline-5-carboxylate <=> L-Proline. L-Proline + NADP+ <=> (S)-1-Pyrroline-5-carboxylate + NADPH + H+ (R01251, EC 1.5.1.2). Catalysed by pyrroline-5-carboxylate reductase: proC (XDD1_1153).

## Proline degradation, proline => glutamate (module M00970, complete in this genome)
1) L-Proline => (S)-1-Pyrroline-5-carboxylate. L-Proline + Quinone <=> (S)-1-Pyrroline-5-carboxylate + Hydroquinone (R01253, EC 1.5.5.2). Catalysed by RHH-type transcriptional regulator, proline utilization regulon repressor / proline dehydrogenase / delta 1-pyrroline-5-carboxylate dehydrogenase: putA (XDD1_2296).
2) (S)-1-Pyrroline-5-carboxylate <=> L-Glutamate 5-semialdehyde. L-Glutamate 5-semialdehyde <=> (S)-1-Pyrroline-5-carboxylate + H2O (R03314). Non-enzymatic.
3) L-Glutamate 5-semialdehyde => L-Glutamate. L-Glutamate 5-semialdehyde + NADP+ + H2O <=> L-Glutamate + NADPH + H+ (R13148, EC 1.2.1.88). Catalysed by RHH-type transcriptional regulator, proline utilization regulon repressor / proline dehydrogenase / delta 1-pyrroline-5-carboxylate dehydrogenase: putA.

## Further reactions
  N4-Acetylaminobutanal => 4-Acetamidobutanoate. N4-Acetylaminobutanal + NAD+ + H2O <=> 4-Acetamidobutanoate + NADH + H+ (R05050, EC 1.2.1.3). Catalysed by aldehyde dehydrogenase (NAD+): aldA (XDD1_3133).
  gamma-L-Glutamylputrescine => gamma-Glutamyl-gamma-aminobutyraldehyde. gamma-L-Glutamylputrescine + H2O + Oxygen <=> gamma-Glutamyl-gamma-aminobutyraldehyde + Ammonia + Hydrogen peroxide (R07415, EC 1.4.3.-). Catalysed by gamma-glutamylputrescine oxidase: XDD1_0655, XDD1_1927.
  L-Arginine <=> Guanidinoacetate. L-Arginine + Glycine <=> L-Ornithine + Guanidinoacetate (R00565, EC 2.1.4.1). Catalysed by glycine amidinotransferase: XDD1_2127.
  (S)-1-Pyrroline-5-carboxylate <=> L-Proline. L-Proline + NAD+ <=> (S)-1-Pyrroline-5-carboxylate + NADH + H+ (R01248, EC 1.5.1.2). Catalysed by pyrroline-5-carboxylate reductase: proC.
  L-Arginine => L-Ornithine. L-Arginine + 2 H2O <=> L-Ornithine + CO2 + 2 Ammonia (R13308, EC 3.5.3.27). Catalysed by arginine dihydrolase: XDD1_2168.
  4-Aminobutanoate => 4-Guanidinobutanoate. L-Arginine + 4-Aminobutanoate <=> L-Ornithine + 4-Guanidinobutanoate (R01989, EC 2.1.4.1). Catalysed by glycine amidinotransferase: XDD1_2127.
  4-Aminobutyraldehyde => 4-Aminobutanoate. 4-Aminobutyraldehyde + NADP+ + H2O <=> 4-Aminobutanoate + NADPH + H+ (R01986, EC 1.2.1.3). Catalysed by aldehyde dehydrogenase (NAD+): aldA.
  4-Aminobutyraldehyde => 4-Aminobutanoate. 4-Aminobutyraldehyde + NAD+ + H2O <=> 4-Aminobutanoate + NADH + H+ (R02549, EC 1.2.1.3). Catalysed by aldehyde dehydrogenase (NAD+): aldA.
  Putrescine => N-Acetylputrescine. Acetyl-CoA + Putrescine <=> CoA + N-Acetylputrescine (R01154, EC 2.3.1.57). Catalysed by diamine N-acetyltransferase: speG (XDD1_2430).
  L-Glutamate 5-semialdehyde => L-Glutamate. L-Glutamate 5-semialdehyde + NAD+ + H2O <=> L-Glutamate + NADH + H+ (R00245, EC 1.2.1.88). Catalysed by RHH-type transcriptional regulator, proline utilization regulon repressor / proline dehydrogenase / delta 1-pyrroline-5-carboxylate dehydrogenase: putA.
  (S)-1-Pyrroline-5-carboxylate => L-Glutamate. (S)-1-Pyrroline-5-carboxylate + NAD+ + 2 H2O <=> L-Glutamate + NADH + H+ (R00707, EC 1.2.1.88). Catalysed by RHH-type transcriptional regulator, proline utilization regulon repressor / proline dehydrogenase / delta 1-pyrroline-5-carboxylate dehydrogenase: putA.
  L-1-Pyrroline-3-hydroxy-5-carboxylate => Hydroxyproline. Hydroxyproline + NAD+ <=> L-1-Pyrroline-3-hydroxy-5-carboxylate + NADH + H+ (R03291, EC 1.5.1.2). Catalysed by pyrroline-5-carboxylate reductase: proC.
  L-1-Pyrroline-3-hydroxy-5-carboxylate => Hydroxyproline. Hydroxyproline + NADP+ <=> L-1-Pyrroline-3-hydroxy-5-carboxylate + NADPH + H+ (R03293, EC 1.5.1.2). Catalysed by pyrroline-5-carboxylate reductase: proC.
  L-4-Hydroxyglutamate semialdehyde => L-erythro-4-Hydroxyglutamate. L-erythro-4-Hydroxyglutamate + NADH + H+ <=> L-4-Hydroxyglutamate semialdehyde + NAD+ + H2O (R05051, EC 1.2.1.88). Catalysed by RHH-type transcriptional regulator, proline utilization regulon repressor / proline dehydrogenase / delta 1-pyrroline-5-carboxylate dehydrogenase: putA.
  L-erythro-4-Hydroxyglutamate => (4R)-4-Hydroxy-2-oxoglutarate. L-erythro-4-Hydroxyglutamate + 2-Oxoglutarate <=> (4R)-4-Hydroxy-2-oxoglutarate + L-Glutamate (R05052, EC 2.6.1.1). Catalysed by aspartate aminotransferase: aspC (XDD1_1590).
  L-1-Pyrroline-3-hydroxy-5-carboxylate => L-erythro-4-Hydroxyglutamate. L-1-Pyrroline-3-hydroxy-5-carboxylate + NAD+ + 2 H2O <=> L-erythro-4-Hydroxyglutamate + NADH + H+ (R04444, EC 1.2.1.88). Catalysed by RHH-type transcriptional regulator, proline utilization regulon repressor / proline dehydrogenase / delta 1-pyrroline-5-carboxylate dehydrogenase: putA.
  L-1-Pyrroline-3-hydroxy-5-carboxylate => L-erythro-4-Hydroxyglutamate. L-1-Pyrroline-3-hydroxy-5-carboxylate + NADP+ + 2 H2O <=> L-erythro-4-Hydroxyglutamate + NADPH + H+ (R04445, EC 1.2.1.88). Catalysed by RHH-type transcriptional regulator, proline utilization regulon repressor / proline dehydrogenase / delta 1-pyrroline-5-carboxylate dehydrogenase: putA.
  Peptide => L-Proline. Peptide + H2O <=> L-Proline + Peptide (R00135, EC 3.4.11.5). Catalysed by proline iminopeptidase: pip (XDD1_1737).

## Modules complete in this genome
  Polyamine biosynthesis, arginine => agmatine => putrescine => spermidine (M00133)
  Proline biosynthesis, glutamate => proline (M00015)
  Arginine succinyltransferase pathway, arginine => glutamate (M00879)
  Proline degradation, proline => glutamate (M00970)
